Organism: Acinetobacter boissieri. Proteins placed by automatic annotation (unreviewed entries).

Sub-pathway: phosphatidylglycerol from CDP-diacylglycerol
Step 2 of 2: phosphatidylglycerophosphatase (EC 3.1.3.27). Genes: SAMN05421733_101322 (A0A1G6GKI1)
  a 1,2-diacyl-sn-glycero-3-phospho-(1'-sn-glycero-3'-phosphate) + H2O = a 1,2-diacyl-sn-glycero-3-phospho-(1'-sn-glycerol) + phosphate [RHEA:33751]

Pathway: phosphatidylglycerol biosynthesis (phospholipid metabolism) in Acinetobacter boissieri.
